# Protein biosynthesis

Organism: Dioscorea dumetorum
Source: MapMan bin assignment (PLAZA 5.0)

Protein biosynthesis > ribosome biogenesis (441):
DDU413G0018, DDU234G0003, DDU469G0028, DDU386G0025, DDU027G0074, DDU528G0010, DDU779G0005, DDU440G0229, DDU049G0589, DDU273G0420, DDU550G0583, DDU002G0486, DDU160G0001, DDU743G0094, DDU440G0034, DDU689G0465, DDU506G0239, DDU879G0161, DDU675G0002, DDU556G1319, DDU847G0011, DDU336G0003, DDU547G0006, DDU900G0005, DDU292G0023,
DDU010G0008, DDU215G0009, DDU477G0127, DDU524G0106, DDU565G0352, DDU689G0463, DDU642G0006, DDU240G0025, DDU256G0377, DDU500G0287, DDU743G0052, DDU598G0009, DDU423G0040, DDU681G0047, DDU316G0018, DDU031G0016, DDU871G0010, DDU565G0251, DDU743G0059, DDU854G0010, DDU147G0013, DDU315G0026, DDU739G0473, DDU500G0216, DDU565G0334,
DDU059G0386, DDU556G0315, DDU440G0049, DDU473G0156, DDU709G0004, DDU102G0035, DDU002G0004, DDU444G0010, DDU256G0194, DDU137G0025, DDU382G0014, DDU027G0131, DDU524G0018, DDU043G0013, DDU272G0167, DDU892G0003, DDU889G0003, DDU524G0499, DDU550G0444, DDU328G0006, DDU857G0028, DDU353G0019, DDU305G0037, DDU002G0291, DDU689G0344,
DDU036G0015, DDU801G0163, DDU556G0279, DDU500G0106, DDU291G0012, DDU790G0003, DDU526G0142, DDU509G0337, DDU565G0362, DDU784G0032, DDU610G0027, DDU368G0009, DDU888G0070, DDU256G0209, DDU739G0568, DDU709G0012, DDU256G0177, DDU556G0241, DDU349G0015, DDU479G0065, DDU521G0319, DDU440G0238, DDU775G0200, DDU666G0011, DDU879G0367,
DDU739G0469, DDU550G0492, DDU693G0741, DDU637G0138, DDU440G0176, DDU778G0002, DDU509G0086, DDU056G0001, DDU465G0008, DDU273G0217, DDU550G0700, DDU088G0018, DDU273G0206, DDU314G0148, DDU556G1424, DDU272G0198, DDU506G0238, DDU717G0013, DDU173G0005, DDU088G0002, DDU049G0598, DDU411G0011, DDU285G0008, DDU521G0060, DDU693G0052,
DDU274G0188, DDU524G0020, DDU088G0064, DDU479G0093, DDU273G0308, DDU613G0501, DDU693G0833, DDU411G0012, DDU407G0361, DDU002G0202, DDU587G0015, DDU732G0010, DDU256G0128, DDU031G0018, DDU251G0016, DDU801G0290, DDU408G0003, DDU094G0006, DDU613G0477, DDU550G0655, DDU445G0110, DDU506G0127, DDU093G0007, DDU565G0066, DDU500G0348,
DDU556G0734, DDU243G0005, DDU773G0007, DDU693G0309, DDU879G0465, DDU521G0295, DDU260G0005, DDU423G0043, DDU220G0006, DDU102G0039, DDU788G0025, DDU794G0009, DDU733G0016, DDU775G0021, DDU775G0027, DDU256G0516, DDU337G0012, DDU509G0248, DDU602G0022, DDU479G0010, DDU269G0012, DDU477G0320, DDU259G0003, DDU879G0262, DDU273G0052,
DDU600G0014, DDU034G0010, DDU273G0040, DDU135G0010, DDU489G0005, DDU049G0049, DDU407G0176, DDU158G0007, DDU427G0004, DDU165G0025, DDU256G0470, DDU269G0013, DDU049G0226, DDU800G0006, DDU049G0554, DDU512G0105, DDU272G0326, DDU801G0369, DDU888G0122, DDU556G0997, DDU716G0006, DDU841G0003, DDU693G0167, DDU914G0183, DDU879G0250,
DDU512G0300, DDU151G0026, DDU153G0021, DDU898G0016, DDU049G0351, DDU314G0369, DDU469G0283, DDU115G0027, DDU539G0100, DDU879G0216, DDU550G0418, DDU778G0006, DDU407G0639, DDU444G0141, DDU506G0318, DDU059G0132, DDU049G0580, DDU550G0202, DDU479G0015, DDU524G0026, DDU059G0331, DDU091G0001, DDU738G0021, DDU550G0244, DDU550G0022,
DDU743G0142, DDU524G0256, DDU739G0482, DDU801G0392, DDU556G0506, DDU857G0029, DDU272G0157, DDU556G0773, DDU919G0012, DDU914G0196, DDU407G0169, DDU469G0399, DDU908G0005, DDU506G0093, DDU550G0640, DDU059G0174, DDU314G0172, DDU393G0010, DDU424G0005, DDU613G0393, DDU739G0617, DDU256G0640, DDU612G0030, DDU521G0474, DDU171G0050,
DDU002G0443, DDU407G0698, DDU693G0307, DDU914G0129, DDU069G0012, DDU829G0009, DDU613G0683, DDU556G0539, DDU613G0692, DDU469G0146, DDU643G0086, DDU512G0306, DDU689G0308, DDU477G0149, DDU486G0121, DDU499G0013, DDU174G0038, DDU739G0548, DDU407G0494, DDU613G0547, DDU849G0020, DDU509G0246, DDU049G0597, DDU886G0007, DDU550G0445,
DDU049G0279, DDU049G0246, DDU058G0001, DDU893G0001, DDU681G0124, DDU693G0571, DDU888G0114, DDU059G0392, DDU743G0099, DDU482G0012, DDU512G0018, DDU524G0193, DDU824G0005, DDU407G0713, DDU879G0434, DDU613G0530, DDU043G0016, DDU643G0064, DDU914G0056, DDU386G0021, DDU697G0015, DDU172G0006, DDU059G0231, DDU123G0048, DDU736G0012,
DDU115G0060, DDU538G0001, DDU556G0246, DDU479G0308, DDU256G0197, DDU272G0035, DDU049G0267, DDU002G0030, DDU256G0757, DDU506G0320, DDU739G0519, DDU565G0235, DDU613G0262, DDU049G0566, DDU564G0019, DDU095G0002, DDU526G0039, DDU724G0009, DDU419G0019, DDU556G0438, DDU693G0757, DDU637G0135, DDU240G0004, DDU253G0019, DDU801G0379,
DDU491G0013, DDU874G0031, DDU424G0020, DDU002G0538, DDU739G0406, DDU009G0022, DDU403G0006, DDU266G0005, DDU525G0011, DDU115G0020, DDU550G0381, DDU359G0016, DDU407G0363, DDU002G0581, DDU469G0184, DDU914G0061, DDU693G0354, DDU413G0009, DDU256G0497, DDU469G0096, DDU564G0001, DDU616G0004, DDU876G0016, DDU789G0011, DDU335G0008,
DDU286G0022, DDU477G0097, DDU739G0247, DDU444G0018, DDU162G0001, DDU049G0394, DDU815G0020, DDU637G0077, DDU314G0377, DDU256G0077, DDU219G0005, DDU059G0098, DDU272G0479, DDU556G0939, DDU550G0091, DDU228G0016, DDU680G0018, DDU757G0009, DDU421G0079, DDU239G0013, DDU644G0001, DDU240G0014, DDU876G0012, DDU002G0130, DDU500G0002,
DDU534G0014, DDU556G0619, DDU539G0020, DDU407G0185, DDU914G0108, DDU407G0599, DDU049G0399, DDU897G0014, DDU256G0402, DDU739G0566, DDU046G0013, DDU599G0022, DDU138G0008, DDU553G0018, DDU006G0006, DDU400G0003, DDU479G0071, DDU553G0016, DDU502G0016, DDU289G0005, DDU215G0012, DDU008G0015, DDU500G0350, DDU835G0015, DDU002G0287,
DDU553G0003, DDU506G0203, DDU413G0010, DDU879G0503, DDU847G0001, DDU241G0019, DDU886G0010, DDU256G0115, DDU801G0299, DDU256G0696, DDU412G0006, DDU556G0550, DDU376G0010, DDU890G0019, DDU002G0621, DDU430G0060, DDU335G0009, DDU239G0004, DDU407G0443, DDU256G0109, DDU469G0158, DDU381G0005, DDU372G0005, DDU775G0331, DDU059G0186,
DDU260G0003, DDU889G0026, DDU033G0027, DDU879G0514, DDU250G0014, DDU556G0376, DDU372G0004, DDU556G0238, DDU826G0024, DDU433G0020, DDU556G0463, DDU879G0037, DDU857G0018, DDU869G0010, DDU778G0014, DDU002G0394

Protein biosynthesis > aminoacyl-tRNA synthetase activities (76):
- DDU748G0021
- DDU122G0004
- DDU624G0014
- DDU274G0548
- DDU500G0054
- DDU027G0013
- DDU049G0339
- DDU774G0019
- DDU801G0155
- DDU613G0346
- DDU272G0347
- DDU256G0136
- DDU203G0010
- DDU143G0002
- DDU539G0083
- DDU456G0001
- DDU205G0060
- DDU256G0418
- DDU205G0052
- DDU500G0186
- DDU524G0323
- DDU234G0010
- DDU637G0092
- DDU879G0308
- DDU867G0010
- DDU888G0123
- DDU469G0405
- DDU394G0048
- DDU140G0007
- DDU272G0458
- DDU672G0019
- DDU273G0168
- DDU314G0099
- DDU272G0321
- DDU409G0019
- DDU556G1044
- DDU593G0007
- DDU842G0014
- DDU237G0016
- DDU205G0059
- DDU477G0104
- DDU272G0279
- DDU506G0261
- DDU138G0013
- DDU550G0727
- DDU273G0103
- DDU323G0043
- DDU839G0001
- DDU274G0367
- DDU550G0003
- DDU203G0001
- DDU526G0102
- DDU373G0001
- DDU273G0092
- DDU281G0009
- DDU739G0615
- DDU203G0006
- DDU524G0409
- DDU879G0206
- DDU693G0721
- DDU556G0110
- DDU119G0007
- DDU509G0054
- DDU693G0081
- DDU205G0050
- DDU167G0007
- DDU439G0026
- DDU215G0018
- DDU490G0001
- DDU871G0018
- DDU430G0186
- DDU430G0190
- DDU512G0072
- DDU170G0018
- DDU849G0018
- DDU088G0020

Protein biosynthesis > mRNA quality control (43):
DDU002G0270, DDU069G0011, DDU205G0053, DDU256G0411, DDU272G0148, DDU272G0195, DDU272G0566, DDU273G0353, DDU308G0015, DDU308G0033, DDU323G0016, DDU407G0283, DDU469G0072, DDU479G0119, DDU479G0157, DDU482G0003, DDU486G0015, DDU518G0019, DDU550G0531, DDU550G0742, DDU556G0187, DDU559G0039, DDU584G0004, DDU596G0013, DDU681G0155,
DDU681G0231, DDU689G0202, DDU689G0413, DDU693G0910, DDU703G0003, DDU734G0001, DDU739G0067, DDU739G0274, DDU740G0001, DDU741G0002, DDU775G0077, DDU775G0304, DDU797G0001, DDU797G0007, DDU801G0203, DDU801G0278, DDU879G0515, DDU880G0005

Protein biosynthesis > translation initiation (89):
DDU693G0625 DDU739G0456 DDU506G0221 DDU613G0589 DDU693G0172 DDU439G0028 DDU147G0006 DDU911G0025 DDU292G0005 DDU479G0273 DDU753G0011 DDU481G0027 DDU289G0008 DDU637G0135 DDU315G0011 DDU565G0169 DDU739G0498 DDU441G0008 DDU475G0005 DDU618G0001 DDU091G0006 DDU635G0014 DDU128G0001 DDU500G0140 DDU643G0024
DDU145G0043 DDU113G0016 DDU613G0504 DDU116G0011 DDU049G0362 DDU334G0005 DDU740G0008 DDU219G0011 DDU314G0365 DDU358G0002 DDU023G0005 DDU273G0021 DDU088G0054 DDU739G0580 DDU509G0188 DDU616G0018 DDU169G0014 DDU454G0027 DDU506G0313 DDU550G0523 DDU467G0015 DDU556G1056 DDU879G0330 DDU512G0364 DDU430G0160
DDU521G0086 DDU500G0414 DDU525G0002 DDU215G0008 DDU506G0186 DDU732G0025 DDU521G0113 DDU314G0323 DDU801G0094 DDU624G0030 DDU506G0019 DDU170G0021 DDU430G0152 DDU020G0002 DDU171G0037 DDU145G0035 DDU506G0057 DDU565G0417 DDU094G0008 DDU689G0243 DDU689G0244 DDU550G0694 DDU272G0309 DDU550G0337 DDU693G0559
DDU643G0069 DDU845G0024 DDU812G0003 DDU467G0014 DDU469G0225 DDU506G0350 DDU613G0391 DDU820G0006 DDU479G0250 DDU330G0038 DDU775G0249 DDU743G0001 DDU819G0002 DDU556G1210

Protein biosynthesis > translation elongation (45):
- DDU147G0005
- DDU272G0383
- DDU256G0711
- DDU588G0008
- DDU292G0020
- DDU439G0021
- DDU689G0508
- DDU134G0005
- DDU174G0026
- DDU095G0016
- DDU509G0037
- DDU689G0385
- DDU565G0373
- DDU556G0688
- DDU590G0008
- DDU245G0008
- DDU469G0204
- DDU693G0264
- DDU565G0342
- DDU713G0003
- DDU314G0461
- DDU323G0044
- DDU391G0007
- DDU823G0007
- DDU509G0116
- DDU273G0167
- DDU550G0835
- DDU440G0121
- DDU689G0002
- DDU550G0516
- DDU234G0008
- DDU254G0010
- DDU556G0868
- DDU274G0635
- DDU270G0016
- DDU613G0754
- DDU801G0314
- DDU389G0018
- DDU732G0005
- DDU481G0018
- DDU582G0005
- DDU145G0023
- DDU500G0293
- DDU801G0154
- DDU693G0822

Protein biosynthesis > translation termination (2):
- DDU824G0008
- DDU879G0379

Protein biosynthesis > organelle machinery (198):
DDU866G0025, DDU893G0006, DDU107G0004, DDU125G0041, DDU056G0006, DDU186G0004, DDU521G0351, DDU444G0110, DDU102G0152, DDU059G0439, DDU256G0139, DDU584G0009, DDU272G0363, DDU643G0116, DDU325G0003, DDU760G0016, DDU272G0001, DDU096G0024, DDU302G0020, DDU244G0015, DDU743G0225, DDU337G0006, DDU879G0259, DDU759G0008, DDU412G0009,
DDU059G0372, DDU029G0071, DDU524G0279, DDU317G0008, DDU613G0315, DDU594G0001, DDU643G0078, DDU469G0081, DDU681G0276, DDU407G0044, DDU550G0805, DDU801G0073, DDU850G0007, DDU445G0045, DDU613G0221, DDU592G0012, DDU581G0009, DDU002G0395, DDU760G0012, DDU009G0039, DDU608G0027, DDU469G0101, DDU693G0300, DDU715G0006, DDU609G0013,
DDU161G0008, DDU085G0003, DDU125G0050, DDU879G0522, DDU002G0420, DDU848G0007, DDU407G0126, DDU256G0221, DDU690G0016, DDU252G0060, DDU329G0013, DDU274G0484, DDU556G0167, DDU688G0004, DDU607G0002, DDU170G0011, DDU741G0004, DDU192G0001, DDU088G0061, DDU759G0002, DDU469G0440, DDU689G0206, DDU506G0188, DDU690G0018, DDU424G0006,
DDU608G0028, DDU550G0877, DDU879G0245, DDU740G0005, DDU027G0043, DDU125G0059, DDU739G0055, DDU550G0064, DDU273G0019, DDU556G1407, DDU693G0365, DDU643G0142, DDU463G0011, DDU455G0012, DDU125G0029, DDU695G0020, DDU158G0018, DDU394G0008, DDU211G0021, DDU739G0480, DDU693G0057, DDU500G0369, DDU760G0004, DDU879G0024, DDU256G0764,
DDU190G0016, DDU274G0665, DDU059G0391, DDU613G0760, DDU850G0005, DDU800G0040, DDU613G0255, DDU347G0009, DDU125G0024, DDU581G0013, DDU272G0283, DDU613G0619, DDU512G0006, DDU047G0002, DDU272G0485, DDU791G0023, DDU430G0086, DDU500G0152, DDU010G0006, DDU759G0007, DDU760G0014, DDU500G0141, DDU274G0121, DDU739G0341, DDU469G0230,
DDU550G0756, DDU313G0011, DDU879G0035, DDU721G0049, DDU747G0011, DDU347G0007, DDU094G0005, DDU816G0005, DDU273G0270, DDU693G0318, DDU801G0124, DDU314G0370, DDU125G0011, DDU102G0231, DDU154G0014, DDU014G0032, DDU366G0019, DDU866G0030, DDU125G0016, DDU274G0603, DDU613G0831, DDU274G0612, DDU550G0140, DDU608G0009, DDU314G0245,
DDU801G0152, DDU739G0148, DDU358G0025, DDU556G0621, DDU703G0005, DDU002G0534, DDU775G0329, DDU693G0589, DDU302G0021, DDU479G0075, DDU058G0024, DDU274G0662, DDU526G0085, DDU307G0019, DDU273G0119, DDU430G0019, DDU801G0024, DDU222G0037, DDU125G0006, DDU479G0227, DDU524G0321, DDU731G0005, DDU454G0016, DDU238G0009, DDU423G0033,
DDU444G0037, DDU256G0394, DDU237G0004, DDU524G0014, DDU606G0106, DDU732G0078, DDU439G0017, DDU689G0351, DDU274G0627, DDU879G0455, DDU430G0194, DDU440G0114, DDU508G0008, DDU643G0026, DDU256G0571, DDU512G0099, DDU689G0236, DDU581G0016, DDU643G0061, DDU272G0356, DDU565G0343, DDU491G0010, DDU256G0488

Identifier: 17
Child terms with annotated genes: Protein biosynthesis > ribosome biogenesis (441); Protein biosynthesis > aminoacyl-tRNA synthetase activities (76); Protein biosynthesis > mRNA quality control (43); Protein biosynthesis > translation initiation (89); Protein biosynthesis > translation elongation (45); Protein biosynthesis > translation termination (2); Protein biosynthesis > organelle machinery (198)
